Pathway: Alanine, aspartate and glutamate metabolism - Moraxella bovoculi
KEGG pathway mbl00250
Organism: Moraxella bovoculi (Prokaryotes > Bacteria > other Gammaproteobacteria > Moraxella)
Derived from the reference map by orthology, which does not show that the pathway is active here.
Class: Metabolism > Amino acid metabolism

[Reactions]
  Succinate semialdehyde => Succinate. Succinate semialdehyde + NAD+ + H2O <=> Succinate + NADH + H+ (R00713, EC 1.2.1.16). Catalysed by succinate-semialdehyde dehydrogenase / glutarate-semialdehyde dehydrogenase: gabD (AAX09_03455).
  Succinate semialdehyde => Succinate. Succinate semialdehyde + NADP+ + H2O <=> Succinate + NADPH + H+ (R00714, EC 1.2.1.16, 1.2.1.79). Catalysed by succinate-semialdehyde dehydrogenase / glutarate-semialdehyde dehydrogenase: gabD.
  L-Glutamate <=> Ammonia + 2-Oxoglutarate. L-Glutamate + NADP+ + H2O <=> 2-Oxoglutarate + Ammonia + NADPH + H+ (R00248, EC 1.4.1.4). Catalysed by glutamate dehydrogenase (NADP+): AAX09_07145.
  L-Glutamate => L-Glutamine. ATP + L-Glutamate + Ammonia <=> ADP + Orthophosphate + L-Glutamine (R00253, EC 6.3.1.2). Catalysed by glutamine synthetase: glnA (AAX09_03960).
  L-Glutamine => Ammonia + L-Glutamate. L-Glutamine + H2O <=> L-Glutamate + Ammonia (R00256, EC 6.3.5.5). Catalysed by carbamoyl-phosphate synthase large subunit: carB (AAX09_06280); carbamoyl-phosphate synthase small subunit: AAX09_06285.
  L-Glutamine => Carbamoyl phosphate. 2 ATP + L-Glutamine + HCO3- + H2O <=> 2 ADP + Orthophosphate + L-Glutamate + Carbamoyl phosphate (R00575, EC 6.3.5.5). Catalysed by carbamoyl-phosphate synthase large subunit: carB; carbamoyl-phosphate synthase small subunit: AAX09_06285.
  L-Glutamine => D-Glucosamine 6-phosphate. L-Glutamine + D-Fructose 6-phosphate <=> L-Glutamate + D-Glucosamine 6-phosphate (R00768, EC 2.6.1.16). Catalysed by glutamine---fructose-6-phosphate transaminase (isomerizing): AAX09_09530.
  L-Glutamine => 5-Phosphoribosylamine. 5-Phosphoribosylamine + Diphosphate + L-Glutamate <=> L-Glutamine + 5-Phospho-alpha-D-ribose 1-diphosphate + H2O (R01072, EC 2.4.2.14). Catalysed by amidophosphoribosyltransferase: AAX09_04245.
  (S)-1-Pyrroline-5-carboxylate <=> L-Glutamate. (S)-1-Pyrroline-5-carboxylate + NAD+ + 2 H2O <=> L-Glutamate + NADH + H+ (R00707, EC 1.2.1.88). Catalysed by RHH-type transcriptional regulator, proline utilization regulon repressor / proline dehydrogenase / delta 1-pyrroline-5-carboxylate dehydrogenase: AAX09_05080.
  (S)-1-Pyrroline-5-carboxylate <=> L-Glutamate. (S)-1-Pyrroline-5-carboxylate + NADP+ + 2 H2O <=> L-Glutamate + NADPH + H+ (R00708, EC 1.2.1.88). Catalysed by RHH-type transcriptional regulator, proline utilization regulon repressor / proline dehydrogenase / delta 1-pyrroline-5-carboxylate dehydrogenase: AAX09_05080.
  L-Alanine <=> Pyruvate. L-Alanine + 2-Oxoglutarate <=> Pyruvate + L-Glutamate (R00258, EC 2.6.1.2). Catalysed by alanine-synthesizing transaminase: AAX09_05510.
  L-Asparagine => L-Aspartate. L-Asparagine + H2O <=> L-Aspartate + Ammonia (R00485, EC 3.5.1.1). Catalysed by L-asparaginase: AAX09_05595.
  L-Aspartate => N6-(1,2-Dicarboxyethyl)-AMP. GTP + IMP + L-Aspartate <=> GDP + Orthophosphate + N6-(1,2-Dicarboxyethyl)-AMP (R01135, EC 6.3.4.4). Catalysed by adenylosuccinate synthase: AAX09_05660.
  N6-(1,2-Dicarboxyethyl)-AMP => Fumarate. N6-(1,2-Dicarboxyethyl)-AMP <=> Fumarate + AMP (R01083, EC 4.3.2.2). Catalysed by adenylosuccinate lyase: AAX09_03695.
  L-Aspartate => N-Carbamoyl-L-aspartate. Carbamoyl phosphate + L-Aspartate <=> Orthophosphate + N-Carbamoyl-L-aspartate (R01397, EC 2.1.3.2). Catalysed by aspartate carbamoyltransferase catalytic subunit: pyrB (AAX09_08000).
  L-Aspartate => N-(L-Arginino)succinate. ATP + L-Citrulline + L-Aspartate <=> AMP + Diphosphate + N-(L-Arginino)succinate (R01954, EC 6.3.4.5). Catalysed by argininosuccinate synthase: AAX09_02695.
  N-(L-Arginino)succinate => Fumarate. N-(L-Arginino)succinate <=> Fumarate + L-Arginine (R01086, EC 4.3.2.1). Catalysed by argininosuccinate lyase: AAX09_09795.
